# Cell cycle - Caulobacter - Rhizobium sophoriradicis CC511
KEGG pathway rsop04112
Organism: Rhizobium sophoriradicis CC511 (Prokaryotes > Bacteria > Alphaproteobacteria > Hyphomicrobiales)
Derived from the reference map by orthology, which does not show that the pathway is active here.
Only part of this genome's gene assignments is listed here.
Class: Cellular Processes > Cell growth and death

## Genes
- ftsZ (N2597_13345): cell division protein FtsZ [K03531]
- ftsA (N2597_13350): cell division protein FtsA [K03590]
- rseP (N2597_08480): regulator of sigma E protease [K11749; EC 3.4.24.-]
- cpdR1 (N2597_17305): two-component system, cell cycle response regulator CpdR [K13589]
